MapMan bin: Secondary metabolism > terpenoids > carotenoid biosynthesis > carotenes > lycopene epsilon cyclase (LCY-e)
Species: Petunia axillaris
Database: MapMan bin assignment (PLAZA 5.0)
Identifier: 9.1.6.1.5
Parent bin: Secondary metabolism > terpenoids > carotenoid biosynthesis > carotenes

Genes assigned to this bin (1):
- Peaxi162Scf00498g00430
